Organism: Myotis myotis. Proteins placed by automatic annotation (unreviewed entries).

Member: non-specific serine/threonine protein kinase (EC 2.7.11.1). Genes: mMyoMyo1_003669 (A0A7J7UBP6)
  L-seryl-[protein] + ATP = O-phospho-L-seryl-[protein] + ADP + H(+) [RHEA:17989]
  L-threonyl-[protein] + ATP = O-phospho-L-threonyl-[protein] + ADP + H(+) [RHEA:46608]
Member: small monomeric GTPase (EC 3.6.5.2). Genes: mMyoMyo1_010905 (A0A7J7R400), mMyoMyo1_016184 (A0A7J7R7S4)
  GTP + H2O = GDP + phosphate + H(+) [RHEA:19669]
Member: non-specific serine/threonine protein kinase (EC 2.7.11.1). Genes: mMyoMyo1_003669 (A0A7J7UBT0)
  L-threonyl-[protein] + ATP = O-phospho-L-threonyl-[protein] + ADP + H(+) [RHEA:46608]
  L-seryl-[protein] + ATP = O-phospho-L-seryl-[protein] + ADP + H(+) [RHEA:17989]
Other members. Genes: mMyoMyo1_013067 (A0A7J7QW99), mMyoMyo1_007391 (A0A7J7QWE7), mMyoMyo1_000658 (A0A7J7QYN4), mMyoMyo1_020056 (A0A7J7QZ08), mMyoMyo1_006254 (A0A7J7R3L6), mMyoMyo1_020103 (A0A7J7R409), mMyoMyo1_017428 (A0A7J7R453), mMyoMyo1_002787 (A0A7J7R4J7), mMyoMyo1_003716 (A0A7J7RGR1), mMyoMyo1_015828 (A0A7J7RH73), mMyoMyo1_016723 (A0A7J7RL35), mMyoMyo1_016598 (A0A7J7RLC6), mMyoMyo1_001059 (A0A7J7RM47), mMyoMyo1_010239 (A0A7J7RRY9), mMyoMyo1_001074 (A0A7J7RS86), mMyoMyo1_007399 (A0A7J7RSK5), mMyoMyo1_000660 (A0A7J7S0J6), mMyoMyo1_004158 (A0A7J7S1D0), mMyoMyo1_007396 (A0A7J7S1V5), mMyoMyo1_016690 (A0A7J7S2P5), mMyoMyo1_021242 (A0A7J7S3I9), mMyoMyo1_020594 (A0A7J7S3S7), mMyoMyo1_002136 (A0A7J7SAT2), mMyoMyo1_005032 (A0A7J7SB05), mMyoMyo1_007410 (A0A7J7SBQ6), mMyoMyo1_013123 (A0A7J7SCE5), mMyoMyo1_016680 (A0A7J7SDA0), mMyoMyo1_017468 (A0A7J7SDC9), mMyoMyo1_020605 (A0A7J7SDU7), mMyoMyo1_007394 (A0A7J7SR80), mMyoMyo1_016714 (A0A7J7SSV7), mMyoMyo1_001065 (A0A7J7T337), mMyoMyo1_007208 (A0A7J7T5C6), mMyoMyo1_013124 (A0A7J7T6Z4), mMyoMyo1_018120 (A0A7J7T8F1), mMyoMyo1_018116 (A0A7J7T8I8), mMyoMyo1_018284 (A0A7J7T8J0), mMyoMyo1_018022 (A0A7J7T8Z6), mMyoMyo1_020593 (A0A7J7TA83), mMyoMyo1_003665 (A0A7J7THZ4), mMyoMyo1_005046 (A0A7J7TIB8), mMyoMyo1_005036 (A0A7J7TIF3), mMyoMyo1_020604 (A0A7J7TJP5), mMyoMyo1_000656 (A0A7J7TRQ4), mMyoMyo1_001070 (A0A7J7U3X0), mMyoMyo1_015002 (A0A7J7U5S7), mMyoMyo1_018118 (A0A7J7U6N5), mMyoMyo1_001063 (A0A7J7UBH3), mMyoMyo1_002888 (A0A7J7UBK2), mMyoMyo1_003314 (A0A7J7UBP7), mMyoMyo1_016217 (A0A7J7UE10), mMyoMyo1_018311 (A0A7J7UEC5), mMyoMyo1_020055 (A0A7J7UEV3), mMyoMyo1_001073 (A0A7J7UMR9), mMyoMyo1_016697 (A0A7J7UQX6), mMyoMyo1_020174 (A0A7J7USA9), mMyoMyo1_001064 (A0A7J7V1Y0), mMyoMyo1_002139 (A0A7J7V262), mMyoMyo1_001071 (A0A7J7V2F0), mMyoMyo1_003495 (A0A7J7V2I1), mMyoMyo1_006237 (A0A7J7V390), mMyoMyo1_013120 (A0A7J7V427), mMyoMyo1_002137 (A0A7J7VGC0), mMyoMyo1_003500 (A0A7J7VH54), mMyoMyo1_004163 (A0A7J7VHA5), mMyoMyo1_007219 (A0A7J7VHQ9), mMyoMyo1_015004 (A0A7J7VKD8), mMyoMyo1_018689 (A0A7J7VKW8), mMyoMyo1_020107 (A0A7J7VLA6), mMyoMyo1_019659 (A0A7J7VLQ9), mMyoMyo1_005033 (A0A7J7VXN1), mMyoMyo1_006976 (A0A7J7VY10), mMyoMyo1_013813 (A0A7J7VZD7), mMyoMyo1_013854 (A0A7J7VZI2), mMyoMyo1_013066 (A0A7J7VZQ9), mMyoMyo1_016652 (A0A7J7W061), mMyoMyo1_016664 (A0A7J7W0I6), mMyoMyo1_016677 (A0A7J7W0P2), mMyoMyo1_016345 (A0A7J7W0R5), mMyoMyo1_016658 (A0A7J7W0V2), mMyoMyo1_018119 (A0A7J7W1J6), mMyoMyo1_001067 (A0A7J7WFJ1), mMyoMyo1_001068 (A0A7J7WG30), mMyoMyo1_003497 (A0A7J7WG98), mMyoMyo1_006238 (A0A7J7WGV5), mMyoMyo1_012786 (A0A7J7WI25), mMyoMyo1_017469 (A0A7J7WJE6), mMyoMyo1_020126 (A0A7J7WJP9), mMyoMyo1_020127 (A0A7J7WJS6), mMyoMyo1_019794 (A0A7J7WJT7), mMyoMyo1_005058 (A0A7J7WUS9), mMyoMyo1_005054 (A0A7J7WV24), mMyoMyo1_011915 (A0A7J7WVS2), mMyoMyo1_015788 (A0A7J7WWP9), mMyoMyo1_016671 (A0A7J7WX04), RNF8 (mMyoMyo1_016725, A0A7J7WX37), mMyoMyo1_020000 (A0A7J7WY00), mMyoMyo1_020125 (A0A7J7WY11), mMyoMyo1_007252 (A0A7J7XGU3), mMyoMyo1_007412 (A0A7J7XGV4), mMyoMyo1_017419 (A0A7J7XK53), mMyoMyo1_018021 (A0A7J7XKG9), mMyoMyo1_016659 (A0A7J7XL05), mMyoMyo1_020173 (A0A7J7XLI7), mMyoMyo1_004159 (A0A7J7XYD0), mMyoMyo1_012782 (A0A7J7Y1I0), mMyoMyo1_016719 (A0A7J7Y1S5), mMyoMyo1_018310 (A0A7J7Y294), mMyoMyo1_018114 (A0A7J7Y2J9), mMyoMyo1_001060 (A0A7J7YC01), mMyoMyo1_001061 (A0A7J7YC88), mMyoMyo1_003499 (A0A7J7YCC2), mMyoMyo1_001076 (A0A7J7YCV0), mMyoMyo1_006564 (A0A7J7YD18), mMyoMyo1_007390 (A0A7J7YE97), mMyoMyo1_020049 (A0A7J7YFQ0), mMyoMyo1_017470 (A0A7J7YGA5), mMyoMyo1_001072 (A0A7J7YZX8), mMyoMyo1_001075 (A0A7J7Z0H7), mMyoMyo1_003498 (A0A7J7Z1I8), mMyoMyo1_004160 (A0A7J7Z1T1), mMyoMyo1_005034 (A0A7J7Z2D9), mMyoMyo1_005028 (A0A7J7Z2I9), mMyoMyo1_010487 (A0A7J7Z4E7), mMyoMyo1_013521 (A0A7J7Z679), mMyoMyo1_012791 (A0A7J7Z784), mMyoMyo1_016720 (A0A7J7Z8E4), mMyoMyo1_016684 (A0A7J7Z8F9), mMyoMyo1_017472 (A0A7J7Z8L6), mMyoMyo1_018309 (A0A7J7Z8T1), mMyoMyo1_018115 (A0A7J7Z960), mMyoMyo1_001066 (A0A7J7ZSS3), mMyoMyo1_002135 (A0A7J7ZSZ7), mMyoMyo1_004162 (A0A7J7ZU18), mMyoMyo1_004223 (A0A7J7ZU33), mMyoMyo1_004161 (A0A7J7ZUL3), mMyoMyo1_005048 (A0A7J7ZVF6), mMyoMyo1_007395 (A0A7J7ZWY7), mMyoMyo1_009875 (A0A7J7ZY70), mMyoMyo1_012574 (A0A7J7ZY94), mMyoMyo1_013556 (A0A7J7ZZL2), RNF168 (mMyoMyo1_016682, A0A7J8A0J4), mMyoMyo1_016689 (A0A7J8A171), mMyoMyo1_017471 (A0A7J8A206), mMyoMyo1_020108 (A0A7J8A2K2), mMyoMyo1_019945 (A0A7J8A2P7), mMyoMyo1_018308 (A0A7J8A2S9), mMyoMyo1_017421 (A0A7J8A2T0), mMyoMyo1_001062 (A0A7J8AHF7), mMyoMyo1_000659 (A0A7J8AI42), mMyoMyo1_001069 (A0A7J8AI49), mMyoMyo1_003496 (A0A7J8AJ88), mMyoMyo1_003663 (A0A7J8AJI1), mMyoMyo1_005017 (A0A7J8AJN7), mMyoMyo1_005035 (A0A7J8AJY8), mMyoMyo1_006233 (A0A7J8AK40), mMyoMyo1_013812 (A0A7J8ANK5), mMyoMyo1_015003 (A0A7J8AP14), mMyoMyo1_018117 (A0A7J8ARX3), mMyoMyo1_020054 (A0A7J8ASE6), mMyoMyo1_020124 (A0A7J8ASX3)

Pathway: protein ubiquitination (protein modification) in Myotis myotis.
